A KEGG organism pathway
Organism: Radiobacillus kanasensis (Prokaryotes > Bacteria > Bacilli > Radiobacillus)
The steps and any description are KEGG's general ones. This genome's genes are matched to them by orthology.

[Reaction sequence 1]
Step 1: 5-Phospho-alpha-D-ribose 1-diphosphate <=> 1-(5-Phospho-D-ribosyl)-ATP. 1-(5-Phospho-D-ribosyl)-ATP + Diphosphate <=> ATP + 5-Phospho-alpha-D-ribose 1-diphosphate (R01071, EC 2.4.2.17). Catalysed by ATP phosphoribosyltransferase: hisG (KO561_09575).
Step 2: 1-(5-Phospho-D-ribosyl)-ATP => Phosphoribosyl-AMP. 1-(5-Phospho-D-ribosyl)-ATP + H2O <=> Phosphoribosyl-AMP + Diphosphate (R04035, EC 3.6.1.31). Catalysed by phosphoribosyl-AMP cyclohydrolase / phosphoribosyl-ATP pyrophosphohydrolase: hisIE (KO561_09605).
Step 3: Phosphoribosyl-AMP => 5-(5-Phospho-D-ribosylaminoformimino)-1-(5-phosphoribosyl)-imidazole-4-carboxamide. Phosphoribosyl-AMP + H2O <=> 5-(5-Phospho-D-ribosylaminoformimino)-1-(5-phosphoribosyl)-imidazole-4-carboxamide (R04037, EC 3.5.4.19). Catalysed by phosphoribosyl-AMP cyclohydrolase / phosphoribosyl-ATP pyrophosphohydrolase: hisIE.
Step 4: 5-(5-Phospho-D-ribosylaminoformimino)-1-(5-phosphoribosyl)-imidazole-4-carboxamide <=> N-(5'-Phospho-D-1'-ribulosylformimino)-5-amino-1-(5''-phospho-D-ribosyl)-4-imidazolecarboxamide (R04640, EC 5.3.1.16). Catalysed by phosphoribosylformimino-5-aminoimidazole carboxamide ribotide isomerase: hisA (KO561_09595).
Step 5: N-(5'-Phospho-D-1'-ribulosylformimino)-5-amino-1-(5''-phospho-D-ribosyl)-4-imidazolecarboxamide => D-erythro-1-(Imidazol-4-yl)glycerol 3-phosphate. N-(5'-Phospho-D-1'-ribulosylformimino)-5-amino-1-(5''-phospho-D-ribosyl)-4-imidazolecarboxamide + L-Glutamine <=> D-erythro-1-(Imidazol-4-yl)glycerol 3-phosphate + 1-(5'-Phosphoribosyl)-5-amino-4-imidazolecarboxamide + L-Glutamate (R04558, EC 4.3.2.10). Catalysed by imidazole glycerol-phosphate synthase subunit HisF: hisF (KO561_09600); imidazole glycerol-phosphate synthase subunit HisH: hisH (KO561_09590).
Step 6: D-erythro-1-(Imidazol-4-yl)glycerol 3-phosphate => 3-(Imidazol-4-yl)-2-oxopropyl phosphate. D-erythro-1-(Imidazol-4-yl)glycerol 3-phosphate <=> 3-(Imidazol-4-yl)-2-oxopropyl phosphate + H2O (R03457, EC 4.2.1.19). Catalysed by imidazoleglycerol-phosphate dehydratase: hisB (KO561_09585).
Step 7: 3-(Imidazol-4-yl)-2-oxopropyl phosphate <=> L-Histidinol phosphate. L-Histidinol phosphate + 2-Oxoglutarate <=> 3-(Imidazol-4-yl)-2-oxopropyl phosphate + L-Glutamate (R03243, EC 2.6.1.9). Catalysed by histidinol-phosphate aminotransferase: hisC (KO561_10320).
Step 8: L-Histidinol phosphate => L-Histidinol. L-Histidinol phosphate + H2O <=> L-Histidinol + Orthophosphate (R03013, EC 3.1.3.15). Catalysed by histidinol-phosphatase (PHP family): hisJ (KO561_09565).
Step 9: L-Histidinol => L-Histidinal. L-Histidinol + NAD+ <=> L-Histidinal + NADH + H+ (R03012, EC 1.1.1.23). Catalysed by histidinol dehydrogenase: hisD (KO561_09580).
Step 10: L-Histidinal => L-Histidine. L-Histidinal + H2O + NAD+ <=> L-Histidine + NADH + H+ (R01163, EC 1.1.1.23). Catalysed by histidinol dehydrogenase: hisD.

[Reaction sequence 2 (genes listed for only part of it)]
Step 1: L-Histidine => Urocanate. L-Histidine <=> Urocanate + Ammonia (R01168, EC 4.3.1.3). Catalysed by histidine ammonia-lyase: hutH (KO561_14615).
Step 2: Urocanate => 4-Imidazolone-5-propanoate. 4-Imidazolone-5-propanoate <=> Urocanate + H2O (R02914, EC 4.2.1.49). Catalysed by urocanate hydratase: hutU (KO561_14620).
Step 3: 4-Imidazolone-5-propanoate => N-Formimino-L-glutamate. 4-Imidazolone-5-propanoate + H2O <=> N-Formimino-L-glutamate (R02288, EC 3.5.2.7). Catalysed by imidazolonepropionase: hutI (KO561_14625).
Step 4: N-Formimino-L-glutamate => N-Formyl-L-glutamate. Reaction R02286. No gene is listed for this step.
Step 5: N-Formyl-L-glutamate => L-Glutamate. Reaction R00525. No gene is listed for this step.
* Alternative to steps 4-5: N-Formimino-L-glutamate => L-Glutamate. N-Formimino-L-glutamate + H2O <=> L-Glutamate + Formamide (R02285, EC 3.5.3.8). Catalysed by formiminoglutamase: hutG (KO561_14630).

[Further reactions]
* Imidazole-4-acetaldehyde => Imidazole-4-acetate. Imidazole-4-acetaldehyde + NAD+ + H2O <=> Imidazole-4-acetate + NADH + H+ (R04065, EC 1.2.1.3). Catalysed by aldehyde dehydrogenase (NAD+): KO561_03210.

This pathway is Histidine metabolism - Radiobacillus kanasensis.
KEGG pathway rax00340
Class: Metabolism > Amino acid metabolism

[Modules complete in this genome]
* Histidine biosynthesis, PRPP => histidine (M00026)
* Histidine degradation, histidine => N-formiminoglutamate => glutamate (M00045)
